Organism: Aurantibacillus circumpalustris Swamp196, genome GCF_029625215.1 (Bacteroidota); 1 of 18 orthologous groups of one pathway present.

- TraF, Type IV secretion/DNA transfer system protease TraF (COG4959): P2086_RS18265 (WP_317898207.1, 308 aa)
Not found in this genome: VirB1 (COG6031), VirB2 (COG3838), VirB3 (COG3702), VirB4 (COG3451), VirB5 (COG6032), VirB6 (COG3704), VirB7 (COG6033), VirB8 (COG3736), VirB9 (COG3504), VirB10 (COG2948), VirB11 (COG0630), VirD2 (COG3843), VirD4 (COG3505), VirJ (COG3946), TrbD (COG5268), TrbF (COG3701), TrbL (COG3846)

Pathway or system: Type IV secretion system.
